# Multi-process regulation > RAM (Regulation of Ace2 and Morphogenesis) signalling > protein kinase component (NDR)

Organism: Olea europaea
Source: MapMan bin assignment (PLAZA 5.0)

Genes assigned to this bin (9):
Oeu059157.1, Oeu049983.2, Oeu028210.4, Oeu049984.1, Oeu005092.1, Oeu002944.1, Oeu018040.1, Oeu054832.1, Oeu033803.1

Identifier: 27.12.1
Parent bin: Multi-process regulation > RAM (Regulation of Ace2 and Morphogenesis) signalling
